One subsystem of EMBL GEMs Anaerobacillus arseniciselenatis DSM 15340, a genome-scale metabolic model of Anaerobacillus arseniciselenatis DSM 15340: 6 reactions and 4 genes.
The model file names no subsystems; reactions are grouped by the subsystem or pathway that their identifiers have in BiGG, VMH, KEGG or MetaCyc, so a group may be only a fragment of its pathway.

1. Lysine oxygenase, EC 1.13.12.2
   L-Lysine + O2 → CO2 + H+ + H2O + 5-Aminopentanamide  (cytosol)
   Genes: WP_071313376.1

2. APENTAMAH, EC 3.5.1.30
   H2O + 5-Aminopentanamide → 5-Aminopentanoate + Ammonia  (cytosol)
   Genes: WP_071313300.1

3. 5-aminopentanoate:2-oxoglutarate aminotransferase, EC 2.6.1.48
   2-Oxoglutarate + 5-Aminopentanoate ⇌ L-Glutamate + 5-Oxopentanoate  (cytosol)

4. Glutarate-semialdehyde:NAD+ oxidoreductase, EC 1.2.1.20
   H2O + NAD+ + 5-Oxopentanoate → 2 H+ + NADH + Glutarate  (cytosol)
   Genes: WP_071311467.1 or WP_071311505.1

5. Glutaryl-CoA synthetase, EC 6.2.1.6
   ATP + CoA + Glutarate → ADP + Phosphate + Glutaryl-CoA  (cytosol)

6. Glutaryl-CoA dehydrogenase (citosol), EC 1.3.99.7
   FAD + H+ + Glutaryl-CoA → Crotonoyl-CoA + CO2 + FADH2  (cytosol)

Subsystem: Lysine metabolism